Organism: Saccharomyces cerevisiae S288C
Source: YeastCyc 27.5
This pathway was predicted computationally in this organism.

Steps:
1. D-sorbitol + NAD+ => keto-D-fructose + NADH + H+ (EC 1.1.1.14)
   enzyme: Unknown, encoded by SOR2 (YDL246C)
   enzyme: sorbitol dehydrogenase, encoded by SOR1 (YJR159W)
2. keto-D-fructose => β-D-fructofuranose (spontaneous)
3. β-D-fructofuranose + ATP => H+ + β-D-fructofuranose 6-phosphate + ADP (EC 2.7.1.4)
   enzyme: fructokinase, encoded by HXK2 (YGL253W), HXK1 (YFR053C)

Genes (4): SOR2, SOR1, HXK2, HXK1

Pathway name: sorbitol degradation

Identifier: PWY-4101
Synonyms: sorbitol utilization
Pathway class: Alditol Degradation
Evidence: computational
